A KEGG organism pathway
Organism: Kosakonia cowanii (Prokaryotes > Bacteria > Enterobacteria > Kosakonia)
Derived from the reference map by orthology, which does not show that the pathway is active here.

## Reaction sequence 1
Step 1: L-Valine <=> 3-Methyl-2-oxobutanoic acid. L-Valine + 2-Oxoglutarate <=> 3-Methyl-2-oxobutanoic acid + L-Glutamate (R01214, EC 2.6.1.42). Catalysed by branched-chain amino acid aminotransferase: BWI95_22980.
Step 2: 3-Methyl-2-oxobutanoic acid => 2-Dehydropantoate. 5,10-Methylenetetrahydrofolate + 3-Methyl-2-oxobutanoic acid + H2O <=> Tetrahydrofolate + 2-Dehydropantoate (R01226, EC 2.1.2.11). Catalysed by 3-methyl-2-oxobutanoate hydroxymethyltransferase: BWI95_01625.
Step 3: 2-Dehydropantoate <=> (R)-Pantoate. (R)-Pantoate + NADP+ <=> 2-Dehydropantoate + NADPH + H+ (R02472, EC 1.1.1.169). Catalysed by 2-dehydropantoate 2-reductase: BWI95_00115, BWI95_11040.
Step 4: New starting compound: L-Aspartate => beta-Alanine. L-Aspartate <=> beta-Alanine + CO2 (R00489, EC 4.1.1.11). Catalysed by aspartate 1-decarboxylase: BWI95_01635.
Step 5: (R)-Pantoate + beta-Alanine => Pantothenate. ATP + (R)-Pantoate + beta-Alanine <=> AMP + Diphosphate + Pantothenate (R02473, EC 6.3.2.1). Catalysed by pantoate--beta-alanine ligase: BWI95_01630.

## Reaction sequence 2
Step 1: Pantothenate => D-4'-Phosphopantothenate. ATP + Pantothenate <=> ADP + D-4'-Phosphopantothenate (R03018, EC 2.7.1.33). Catalysed by type I pantothenate kinase: BWI95_00820.
Step 2: D-4'-Phosphopantothenate => (R)-4'-Phosphopantothenoyl-L-cysteine. CTP + D-4'-Phosphopantothenate + L-Cysteine <=> CMP + Diphosphate + (R)-4'-Phosphopantothenoyl-L-cysteine (R04231, EC 6.3.2.5). Catalysed by phosphopantothenoylcysteine decarboxylase / phosphopantothenate---cysteine ligase: BWI95_08380.
Step 3: (R)-4'-Phosphopantothenoyl-L-cysteine => Pantetheine 4'-phosphate. (R)-4'-Phosphopantothenoyl-L-cysteine <=> Pantetheine 4'-phosphate + CO2 (R03269, EC 4.1.1.36). Catalysed by phosphopantothenoylcysteine decarboxylase / phosphopantothenate---cysteine ligase: BWI95_08380.
Step 4: Pantetheine 4'-phosphate <=> Dephospho-CoA. ATP + Pantetheine 4'-phosphate <=> Diphosphate + Dephospho-CoA (R03035, EC 2.7.7.3). Catalysed by pantetheine-phosphate adenylyltransferase: BWI95_08405.
Step 5: Dephospho-CoA => CoA. ATP + Dephospho-CoA <=> ADP + CoA (R00130, EC 2.7.1.24). Catalysed by dephospho-CoA kinase: BWI95_01790.

## Further reactions
Pantetheine 4'-phosphate <=> Dephospho-CoA. Dephospho-CoA + H2O <=> Pantetheine 4'-phosphate + AMP (R03036, EC 3.6.1.9). Catalysed by nucleoside triphosphate diphosphatase: BWI95_10195.
CoA + Apo-[acyl-carrier protein] => Acyl-carrier protein + Adenosine 3',5'-bisphosphate. CoA + Apo-[acyl-carrier protein] <=> Adenosine 3',5'-bisphosphate + Acyl-carrier protein (R01625, EC 2.7.8.7). Catalysed by holo-[acyl-carrier protein] synthase: acpS (BWI95_00500), BWI95_13755; enterobactin synthetase component D / holo-[acyl-carrier protein] synthase: BWI95_06460.
Acyl-carrier protein => Pantetheine 4'-phosphate + Apo-[acyl-carrier protein]. Acyl-carrier protein + H2O <=> Pantetheine 4'-phosphate + Apo-[acyl-carrier protein] (R01623, EC 3.1.4.14). Catalysed by acyl carrier protein phosphodiesterase: BWI95_10825.
Pyruvate => (S)-2-Acetolactate. (S)-2-Acetolactate + CO2 <=> 2 Pyruvate (R00226, EC 2.2.1.6). Catalysed by acetolactate synthase I/II/III large subunit: BWI95_01915, BWI95_06535, BWI95_08095, BWI95_22990; acetolactate synthase I/III small subunit: BWI95_01910, BWI95_08100; acetolactate synthase II small subunit: BWI95_22985.
(S)-2-Acetolactate => (R)-2,3-Dihydroxy-3-methylbutanoate. (R)-2,3-Dihydroxy-3-methylbutanoate + NADP+ <=> (S)-2-Acetolactate + NADPH + H+ (R04439, EC 1.1.1.86). Catalysed by ketol-acid reductoisomerase: BWI95_22955.
(R)-2,3-Dihydroxy-3-methylbutanoate => 3-Methyl-2-oxobutanoic acid. (R)-2,3-Dihydroxy-3-methylbutanoate <=> 3-Methyl-2-oxobutanoic acid + H2O (R04441, EC 4.2.1.9). Catalysed by dihydroxy-acid dehydratase: BWI95_22970.
5,6-Dihydrouracil => 3-Ureidopropionate. 5,6-Dihydrouracil + H2O <=> 3-Ureidopropionate (R02269, EC 3.5.2.2). Catalysed by dihydropyrimidinase: BWI95_21345.
Pantetheine => Pantetheine 4'-phosphate. ATP + Pantetheine <=> ADP + Pantetheine 4'-phosphate (R02971, EC 2.7.1.33). Catalysed by type I pantothenate kinase: BWI95_00820.
N-((R)-Pantothenoyl)-L-cysteine => (R)-4'-Phosphopantothenoyl-L-cysteine. ATP + N-((R)-Pantothenoyl)-L-cysteine <=> ADP + (R)-4'-Phosphopantothenoyl-L-cysteine (R04391, EC 2.7.1.33). Catalysed by type I pantothenate kinase: BWI95_00820.

## Other genes on the map
/: holo-[acyl-carrier protein] synthase [EC:6.3.2.14 2.7.8.7]

Name of this pathway: Pantothenate and CoA biosynthesis - Kosakonia cowanii
KEGG pathway kco00770
Class: Metabolism > Metabolism of cofactors and vitamins

## Modules complete in this genome
Valine/isoleucine biosynthesis, pyruvate => valine / 2-oxobutanoate => isoleucine (M00019)
Pantothenate biosynthesis, valine/L-aspartate => pantothenate (M00119)
Coenzyme A biosynthesis, pantothenate => CoA (M00120)
